Organism: Vulgatibacter incomptus DSM 27710, genome GCF_001263175.1 (Myxococcota); 10 of 23 orthologous groups of one pathway present.

- AroGA, 3-deoxy-D-arabino-heptulosonate 7-phosphate (DAHP) synthase (COG2876; EC 2.5.1.54): AKJ08_RS01095 (WP_050724368.1, 350 aa)
- AroB, 3-dehydroquinate synthetase (COG0337; EC 4.2.3.4): AKJ08_RS15550 (WP_050726904.1, 359 aa)
- AroQ, 3-dehydroquinate dehydratase (COG0757; EC 4.2.1.10): AKJ08_RS15555 (WP_050726905.1, 144 aa)
- AroE, Shikimate 5-dehydrogenase (COG0169; EC 1.1.1.25): AKJ08_RS15540 (WP_050726903.1, 309 aa)
- AroK, Shikimate kinase (COG0703; EC 2.7.1.71): AKJ08_RS05010 (WP_157370485.1, 258 aa), AKJ08_RS15545 (WP_169788854.1, 572 aa)
- AroA, 5-enolpyruvylshikimate-3-phosphate synthase (COG0128; EC 2.5.1.19): AKJ08_RS15535 (WP_205624742.1, 434 aa)
- AroC, Chorismate synthase (COG0082; EC 4.2.3.5): AKJ08_RS15545 (WP_169788854.1, 572 aa)
- TyrA, Prephenate dehydrogenase (COG0287; EC 1.3.1.12): AKJ08_RS10630 (WP_050726048.1, 282 aa)
- TrpE, Anthranilate/para-aminobenzoate synthases component I (COG0147): AKJ08_RS04595 (WP_050724987.1, 621 aa)
- PabA, Anthranilate/para-aminobenzoate synthase component II (glutamine amidotransferase) (COG0512): AKJ08_RS04595 (WP_050724987.1, 621 aa)
Not found in this genome: AroG1 (COG0722), AroG2 (COG3200), AroD (COG0710), AroK2 (COG1685), PheA (COG1605), AroH (COG4401), PheA2 (COG0077), TrpD (COG0547), TrpF (COG0135), TrpC (COG0134), TrpA (COG0159), TrpB (COG0133), TrpB2 (COG1350)

Pathway or system: Aromatic amino acid biosynthesis.
